Pathway: Ascorbate and aldarate metabolism - Pectobacterium aquaticum
KEGG pathway paqu00053
Organism: Pectobacterium aquaticum (Prokaryotes > Bacteria > Enterobacteria > Pectobacterium)
Projected from a reference pathway through KEGG orthologs, so not all of it need apply to this organism.
Class: Metabolism > Carbohydrate metabolism

Ascorbate degradation, ascorbate => D-xylulose-5P (module M00550, partly present):
(1) Ascorbate => L-Ascorbate 6-phosphate. Protein N(pi)-phospho-L-histidine + Ascorbate <=> Protein histidine + L-Ascorbate 6-phosphate (R07671, EC 2.7.1.194). Catalysed by ascorbate PTS system EIIA or EIIAB component: DMB82_0011245, DMB82_0016970; ascorbate PTS system EIIB component: DMB82_0011230, DMB82_0016975; ascorbate PTS system EIIC component: DMB82_0011235, DMB82_0016980.
(2) L-Ascorbate 6-phosphate => 3-Dehydro-L-gulonate 6-phosphate. Reaction R07677. No gene is listed for this step.
(3) 3-Dehydro-L-gulonate 6-phosphate => L-Xylulose 5-phosphate. 3-Dehydro-L-gulonate 6-phosphate + H+ <=> L-Xylulose 5-phosphate + CO2 (R07125, EC 4.1.1.85). Catalysed by 3-dehydro-L-gulonate-6-phosphate decarboxylase: ulaD (DMB82_0017655).
(4) L-Xylulose 5-phosphate => L-Ribulose 5-phosphate. L-Ribulose 5-phosphate <=> L-Xylulose 5-phosphate (R03244, EC 5.1.3.22). Catalysed by L-ribulose-5-phosphate 3-epimerase: DMB82_0017660.
(5) L-Ribulose 5-phosphate <=> D-Xylulose 5-phosphate (R05850, EC 5.1.3.4). Catalysed by L-ribulose-5-phosphate 4-epimerase: araD (DMB82_0009805), araD (DMB82_0017665).

Further reactions:
* UDP-glucose => UDP-glucuronate. UDP-glucose + H2O + 2 NAD+ <=> UDP-glucuronate + 2 NADH + 2 H+ (R00286, EC 1.1.1.22). Catalysed by UDPglucose 6-dehydrogenase: DMB82_0008235.
* L-Gulonate <=> L-Gulono-1,4-lactone. L-Gulono-1,4-lactone + H2O <=> L-Gulonate (R02933, EC 3.1.1.17). Catalysed by gluconolactonase: DMB82_0017630.
* L-Galactose => L-Galactono-1,4-lactone. L-Galactose + NAD+ <=> L-Galactono-1,4-lactone + NADH + H+ (R07675, EC 1.1.1.122). Catalysed by D-threo-aldose 1-dehydrogenase: DMB82_0001160.
* D-Glucarate <=> 5-Dehydro-4-deoxy-D-glucarate. D-Glucarate <=> 5-Dehydro-4-deoxy-D-glucarate + H2O (R02752, EC 4.2.1.40). Catalysed by glucarate dehydratase: gudD (DMB82_0004460).
* 5-Dehydro-4-deoxy-D-glucarate <=> 2-Hydroxy-3-oxopropanoate + Pyruvate. 5-Dehydro-4-deoxy-D-glucarate <=> Pyruvate + 2-Hydroxy-3-oxopropanoate (R02754, EC 4.1.2.20). Catalysed by 2-dehydro-3-deoxyglucarate aldolase: garL (DMB82_0004465).
* 2-Hydroxy-3-oxopropanoate + Pyruvate <=> 2-Dehydro-3-deoxy-D-glucarate (R03277, EC 4.1.2.20). Catalysed by 2-dehydro-3-deoxyglucarate aldolase: garL.
* D-Glucarate <=> 2-Dehydro-3-deoxy-D-glucarate. D-Glucarate <=> 2-Dehydro-3-deoxy-D-glucarate + H2O (R08056, EC 4.2.1.40). Catalysed by glucarate dehydratase: gudD.
* L-Galactonate => D-Tagaturonate. L-Galactonate + NAD+ <=> D-Tagaturonate + NADH + H+ (R12146, EC 1.1.1.414). Catalysed by L-galactonate 5-dehydrogenase: DMB82_0000300.
* 3-Dehydro-L-gulonate <=> (4R,5S)-4,5,6-Trihydroxy-2,3-dioxohexanoate. 3-Dehydro-L-gulonate + NAD+ <=> (4R,5S)-4,5,6-Trihydroxy-2,3-dioxohexanoate + NADH + H+ (R02637, EC 1.1.1.130). Catalysed by 3-dehydro-L-gulonate 2-dehydrogenase: yiaK (DMB82_0017635).
* 3-Dehydro-L-gulonate <=> (4R,5S)-4,5,6-Trihydroxy-2,3-dioxohexanoate. 3-Dehydro-L-gulonate + NADP+ <=> (4R,5S)-4,5,6-Trihydroxy-2,3-dioxohexanoate + NADPH + H+ (R02639, EC 1.1.1.130). Catalysed by 3-dehydro-L-gulonate 2-dehydrogenase: yiaK.
* D-Galactarate <=> 5-Dehydro-4-deoxy-D-glucarate. D-Galactarate <=> 5-Dehydro-4-deoxy-D-glucarate + H2O (R05608, EC 4.2.1.42). Catalysed by galactarate dehydratase: garD (DMB82_0004445).
* 3-Dehydro-L-gulonate => 3-Dehydro-L-gulonate 6-phosphate. 3-Dehydro-L-gulonate + ATP <=> 3-Dehydro-L-gulonate 6-phosphate + ADP (R07127, EC 2.7.1.53). Catalysed by L-xylulokinase: DMB82_0017650.
